Organism: Corynebacterium urealyticum DSM 7109. Proteins placed by automatic annotation (unreviewed entries).

Sub-pathway: AMP from IMP
Step 2 of 2: adenylosuccinate lyase (EC 4.3.2.2). Genes: cu1629 (B1VIK5)
  N(6)-(1,2-dicarboxyethyl)-AMP = fumarate + AMP [RHEA:16853]
  (2S)-2-[5-amino-1-(5-phospho-beta-D-ribosyl)imidazole-4-carboxamido]succinate = 5-amino-1-(5-phospho-beta-D-ribosyl)imidazole-4-carboxamide + fumarate [RHEA:23920]

Pathway: AMP biosynthesis via de novo pathway (purine metabolism) in Corynebacterium urealyticum DSM 7109.
